Phosphatidylethanolamine biosynthesis in Rhodoplanes roseus

Class: Phospholipid metabolism. Proteins placed by automatic annotation (unreviewed entries).

Sub-pathway: phosphatidylethanolamine from CDP-diacylglycerol
Step 2 of 2: phosphatidylserine decarboxylase (EC 4.1.1.65). Genes: psd (CH341_24885, A0A327KQI9)
  a 1,2-diacyl-sn-glycero-3-phospho-L-serine + H(+) = a 1,2-diacyl-sn-glycero-3-phosphoethanolamine + CO2 [RHEA:20828]
